Organism: Rattus norvegicus (translated from human by orthology)

Regulation collected from pathway and interaction resources:
Signalling regulators without a cited paper, each activates [this gene product]: Eif5b, Eif6 [Wang]
Binding partners, no direction known: A6HVR8 [HINT, Wang; PMID 23636399, 25901680, 25957688, 27665925, 29143818, 31080011, 31160784, 32268098, 32601485, 32669547, 32680882, 32687489, 33009412, 33479117, 35674491, 36259929, 36909531, 37020024, 37410842, 37491604, 37992713, 38227611, 38383785, 38383789]; Rpl23a [HINT, Wang; PMID 23636399, 25901680, 25957688, 27665925, 29143818, 31080011, 31160784, 32268098, 32601485, 32669547, 32680882, 32687489, 33009412, 33479117, 35674491, 36259929, 36909531, 37020024, 37410842, 37491604, 37992713, 38227611, 38383785, 38383789]; Rpl23al1 [HINT, Wang; PMID 23636399, 25901680, 25957688, 27665925, 29143818, 31080011, 31160784, 32268098, 32601485, 32669547, 32680882, 32687489, 33009412, 33479117, 35674491, 36259929, 36909531, 37020024, 37410842, 37491604, 37992713, 38227611, 38383785, 38383789]; Rpl26-ps1 [HINT, Wang; PMID 23636399, 25901680, 25957688, 27665925, 29143818, 31080011, 31160784, 32268098, 32601485, 32669547, 32680882, 32687489, 33009412, 33479117, 35674491, 36259929, 36909531, 37020024, 37410842, 37491604, 37992713, 38227611, 38383785, 38383789]; Rpl26-ps2 [HINT, Wang; PMID 23636399, 25901680, 25957688, 27665925, 29143818, 31080011, 31160784, 32268098, 32601485, 32669547, 32680882, 32687489, 33009412, 33479117, 35674491, 36259929, 36909531, 37020024, 37410842, 37491604, 37992713, 38227611, 38383785, 38383789]; Rpl34 [HINT, Wang; PMID 23636399, 25901680, 25957688, 27665925, 29143818, 31080011, 31160784, 32268098, 32601485, 32669547, 32680882, 32687489, 33009412, 33479117, 35674491, 36259929, 36909531, 37020024, 37410842, 37491604, 37992713, 38227611, 38383785, 38383789]

Target: Rpl39
Identifier: P62893
Protein name: Large ribosomal subunit protein eL39